Organism: Setaria italica
Source: MapMan bin assignment (PLAZA 5.0)

NADH dehydrogenase-like (NDH) complex (43):
Seita.3G115000, Seita.2G318000, Seita.J020300, Seita.1G073000, Seita.8G120700, Seita.9G422600, Seita.5G460600, Seita.5G327900, Seita.J009900, Seita.3G359500, Seita.7G110500, Seita.2G129300, Seita.5G269000, Seita.9G534200, Seita.J016500, Seita.9G449200, Seita.9G294600, Seita.2G202200, Seita.7G171400, Seita.1G002500, Seita.9G092700, Seita.2G170300, Seita.6G103300, Seita.5G438900, Seita.J008200,
Seita.3G283900, Seita.9G002600, Seita.4G010900, Seita.8G095800, Seita.J010000, Seita.J020400, Seita.8G059100, Seita.7G254200, Seita.1G322800, Seita.9G567200, Seita.J016600, Seita.2G384100, Seita.5G404400, Seita.7G183200, Seita.6G049100, Seita.1G208500, Seita.1G317800, Seita.J002400

Non-heme diiron quinol oxidase (1):
Seita.3G031400

MapMan bin: Photosynthesis > photophosphorylation > chlororespiration
Identifier: 1.1.8
Parent bin: Photosynthesis > photophosphorylation
Child terms with annotated genes: Photosynthesis > photophosphorylation > chlororespiration > NADH dehydrogenase-like (NDH) complex (43); Photosynthesis > photophosphorylation > chlororespiration > non-heme diiron quinol oxidase (PTOX) (1)
